gallate biosynthesis

Organism: Manihot esculenta
Source: CassavaCyc table of unknown date (computationally predicted pathway/genome database)

Identifier: PWY-6707
Pathway class: Aromatic Compound Biosynthesis
Linked pathways: 3-dehydroquinate -> 3-dehydroquinate biosynthesis I
Evidence in the reference record: experimental

Summary (from the reference record of this pathway):
Gallate is an essential precursor for many plant secondary metabolites, particularly "hydrolyzable tannins such as gallo- and ellagitannins [PMID 11423141]. Both plants and fungi produce high concentrations of gallate [PMID 9325260], while bacteria are known to produce small amounts. An early intermediate of the shikimate pathway, 3-dehydroshikimate, has been implicated as a potential precursor for gallate synthesis in plants [PMID 15474568]. A careful study has revealed that gallate is formed from 3-dehydroshikimate by the action of shikimate dehydrogenase, a multifunctional enzyme that also catalyzes the reversible reduction of 3-dehydroshikimate to shikimate [PMID 21279669]. In the presence of NADPH the enzyme catalyzes reduction of 3-dehydroshikimate, and in the presence of NADP+ it catalyzes its oxidation to 3,5-didehydroshikimate, an unstable compound that undergoes a spontaeous and rapid rearrangement to gallate. This observation has been confirmed by several methods. Overexpression of cloned shikimate dehydrogenase from Juglans regia in Nicotiana tabacum resulted in increase of over 500% in the accumulation of gallate. In addition, shikimate dehydrogenase enzymes that were purified from several plants, as well as the bacterium E. coli, were shown to produce gallate in vitro [PMID 21279669].

Reaction steps:
1. 3-dehydroquinate => H2O + 3-dehydroshikimate (EC 4.2.1.10; 3-DEHYDROQUINATE-DEHYDRATASE-RXN)
   enzyme: 3-dehydroquinate dehydratase, encoded by Manes.05G068500, Manes.09G160900, Manes.09G161100, Manes.09G161200, Manes.12G070400
2. 3-dehydroshikimate + NADP+ => 3,5-didehydroshikimate + NADPH + H+ (RXN-12131)
   enzyme: 3-dehydroshikimate dehydrogenase, encoded by Manes.09G161100
3. 3,5-didehydroshikimate => gallate (RXN-12132; spontaneous)

Genes (5): Manes.05G068500, Manes.09G160900, Manes.09G161100, Manes.09G161200, Manes.12G070400
